Fatty acid synthesis in Bacteroides acidifaciens ERR2221207
Subsystem of AGORA2 Bacteroides acidifaciens ERR2221207, a genome-scale metabolic model of Bacteroides acidifaciens ERR2221207, version 2.01. It holds 102 reactions and 15 genes.

reaction | equation | compartment | EC | gene rule | PMID
EAR100x: enoyl-[acyl-carrier-protein] reductase (NADH) (n-C10:0) | H+ + NADH + trans-Dec-2-enoyl-[acyl-carrier protein] -> Decanoyl-ACP (n-C10:0ACP) + NAD+ | cytosol | 1.3.1.9 | ERR2221207.contigs.RAST.CDS.2302 | -
3OAS120: 3-oxoacyl-[acyl-carrier-protein] synthase (n-C12:0) | Decanoyl-ACP (n-C10:0ACP) + H+ + Malonyl-[acyl-carrier protein] -> 3-Oxododecanoyl-[acyl-carrier protein] + acyl carrier protein + CO2 | cytosol | 2.3.1.41 | (ERR2221207.contigs.RAST.CDS.2385 or ERR2221207.contigs.RAST.CDS.2386 or ERR2221207.contigs.RAST.CDS.425 or ERR2221207.contigs.RAST.CDS.880) and ERR2221207.contigs.RAST.CDS.3504 | -
3OAR120: 3-oxoacyl-[acyl-carrier-protein] reductase (n-C12:0) | 3-Oxododecanoyl-[acyl-carrier protein] + H+ + NADPH <-> (R)-3-Hydroxydodecanoyl-[acyl-carrier protein] + NADP+ | cytosol | 1.1.1.100 | ERR2221207.contigs.RAST.CDS.924 or ERR2221207.contigs.RAST.CDS.2904 or ERR2221207.contigs.RAST.CDS.159 | -
FAS140ACPrev: Fatty-acyl-ACP synthase (n-C14:0ACP), reversed | acyl carrier protein + CO2 + H2O + Myristoyl-ACP (n-C14:0ACP) + 2 NADP+ -> Dodecanoyl-ACP (n-C12:0ACP) + 3 H+ + Malonyl-[acyl-carrier protein] + 2 NADPH | cytosol | - | - | -
3OAS140: 3-oxoacyl-[acyl-carrier-protein] synthase (n-C14:0) | Dodecanoyl-ACP (n-C12:0ACP) + H+ + Malonyl-[acyl-carrier protein] -> 3-Oxotetradecanoyl-[acyl-carrier protein] + acyl carrier protein + CO2 | cytosol | 2.3.1.41 | ERR2221207.contigs.RAST.CDS.3504 and (ERR2221207.contigs.RAST.CDS.2385 or ERR2221207.contigs.RAST.CDS.2386 or ERR2221207.contigs.RAST.CDS.880 or ERR2221207.contigs.RAST.CDS.425) | -
3OAR140: 3-oxoacyl-[acyl-carrier-protein] reductase (n-C14:0) | 3-Oxotetradecanoyl-[acyl-carrier protein] + H+ + NADPH <-> (R)-3-Hydroxytetradecanoyl-[acyl-carrier protein] + NADP+ | cytosol | 1.1.1.100 | ERR2221207.contigs.RAST.CDS.159 or ERR2221207.contigs.RAST.CDS.2904 or ERR2221207.contigs.RAST.CDS.924 | -
3OAS100: 3-oxoacyl-[acyl-carrier-protein] synthase (n-C10:0) | H+ + Malonyl-[acyl-carrier protein] + Octanoyl-ACP (n-C8:0ACP) -> 3-Oxodecanoyl-[acyl-carrier protein] + acyl carrier protein + CO2 | cytosol | 2.3.1.41 | ERR2221207.contigs.RAST.CDS.3504 and (ERR2221207.contigs.RAST.CDS.2386 or ERR2221207.contigs.RAST.CDS.425 or ERR2221207.contigs.RAST.CDS.880 or ERR2221207.contigs.RAST.CDS.2385) | -
3OAR100: 3-oxoacyl-[acyl-carrier-protein] reductase (n-C10:0) | 3-Oxodecanoyl-[acyl-carrier protein] + H+ + NADPH <-> (R)-3-Hydroxydecanoyl-[acyl-carrier protein] + NADP+ | cytosol | 1.1.1.100 | ERR2221207.contigs.RAST.CDS.924 or ERR2221207.contigs.RAST.CDS.2904 or ERR2221207.contigs.RAST.CDS.159 | -
3OAS10M11: 10-methyl-undecanoyl-ACPmalonyl-[acyl-carrier-protein] C-acyltransferase (decarboxylating) | 10-methyl-undecanoyl-ACP + H+ + Malonyl-[acyl-carrier protein] -> 12-methyl-3-oxo-tridecanoyl-ACP + acyl carrier protein + CO2 | cytosol | 2.3.1.41 | ERR2221207.contigs.RAST.CDS.3504 and (ERR2221207.contigs.RAST.CDS.2386 or ERR2221207.contigs.RAST.CDS.880 or ERR2221207.contigs.RAST.CDS.425 or ERR2221207.contigs.RAST.CDS.2385) | -
3OAR12M13: 12-methyl-3-oxo-tridecanoyl-ACPNADP+ oxidoreductase | 12-methyl-3-oxo-tridecanoyl-ACP + H+ + NADPH <-> 12-methyl-3-hydroxy-tridecanoyl-ACP + NADP+ | cytosol | 1.1.1.100 | ERR2221207.contigs.RAST.CDS.159 or ERR2221207.contigs.RAST.CDS.924 or ERR2221207.contigs.RAST.CDS.2904 | -
3OAS10M12: 10-methyl-dodecanoyl-ACPmalonyl-[acyl-carrier-protein] C-acyltransferase (decarboxylating) | 10-methyl-dodecanoyl-ACP + H+ + Malonyl-[acyl-carrier protein] -> 12-methyl-3-oxo-tetra-decanoyl-ACP + acyl carrier protein + CO2 | cytosol | 2.3.1.41 | ERR2221207.contigs.RAST.CDS.3504 and (ERR2221207.contigs.RAST.CDS.425 or ERR2221207.contigs.RAST.CDS.880 or ERR2221207.contigs.RAST.CDS.2386 or ERR2221207.contigs.RAST.CDS.2385) | -
3OAR12M14: 12-methyl-3-oxo-tetra-decanoyl-ACPNADP+ oxidoreductase | 12-methyl-3-oxo-tetra-decanoyl-ACP + H+ + NADPH <-> 12-methyl-3-hydroxy-tetra-decanoyl-ACP + NADP+ | cytosol | 1.1.1.100 | ERR2221207.contigs.RAST.CDS.159 or ERR2221207.contigs.RAST.CDS.924 or ERR2221207.contigs.RAST.CDS.2904 | -
3HAD12M14: 12-methyl-3-hydroxy-tetra-decanoyl-ACP hydro-lyase | 12-methyl-3-hydroxy-tetra-decanoyl-ACP -> 12-methyl-trans-tetra-dec-2-enoyl-ACP + H2O | cytosol | 4.2.1.59 | - | -
EAR12M14x: 12-methyl-trans-tetra-dec-2-enoyl-ACPNAD+ oxidoreductase (A-specific) | 12-methyl-trans-tetra-dec-2-enoyl-ACP + H+ + NADH -> 12-methyl-tetra-decanoyl-ACP + NAD+ | cytosol | 1.3.1.9 | ERR2221207.contigs.RAST.CDS.2302 | -
3OAS12M14: 12-methyl-tetra-decanoyl-ACPmalonyl-[acyl-carrier-protein] C-acyltransferase (decarboxylating) | 12-methyl-tetra-decanoyl-ACP + H+ + Malonyl-[acyl-carrier protein] -> 14-methyl-3-oxo-hexa-decanoyl-ACP + acyl carrier protein + CO2 | cytosol | 2.3.1.41 | (ERR2221207.contigs.RAST.CDS.2385 or ERR2221207.contigs.RAST.CDS.2386 or ERR2221207.contigs.RAST.CDS.425 or ERR2221207.contigs.RAST.CDS.880) and ERR2221207.contigs.RAST.CDS.3504 | -
3OAR14M16: 14-methyl-3-oxo-hexa-decanoyl-ACPNADP+ oxidoreductase | 14-methyl-3-oxo-hexa-decanoyl-ACP + H+ + NADPH <-> 14-methyl-3-hydroxy-hexa-decanoyl-ACP + NADP+ | cytosol | 1.1.1.100 | ERR2221207.contigs.RAST.CDS.2904 or ERR2221207.contigs.RAST.CDS.924 or ERR2221207.contigs.RAST.CDS.159 | -
3HAD14M16: 14-methyl-3-hydroxy-hexa-decanoyl-ACP hydro-lyase | 14-methyl-3-hydroxy-hexa-decanoyl-ACP -> 14-methyl-trans-hexa-dec-2-enoyl-ACP + H2O | cytosol | 4.2.1.59 | - | -
EAR14M16x: 14-methyl-trans-hexa-dec-2-enoyl-ACPNAD+ oxidoreductase (A-specific) | 14-methyl-trans-hexa-dec-2-enoyl-ACP + H+ + NADH -> 14-methyl-hexa-decanoyl-ACP + NAD+ | cytosol | 1.3.1.9 | ERR2221207.contigs.RAST.CDS.2302 | -
3OAS11M12: 11-methyl-dodecanoyl-ACPmalonyl-[acyl-carrier-protein] C-acyltransferase (decarboxylating) | 11-methyl-dodecanoyl-ACP + H+ + Malonyl-[acyl-carrier protein] -> 13-methyl-3-oxo-tetra-decanoyl-ACP + acyl carrier protein + CO2 | cytosol | 2.3.1.41 | (ERR2221207.contigs.RAST.CDS.2385 or ERR2221207.contigs.RAST.CDS.2386 or ERR2221207.contigs.RAST.CDS.880 or ERR2221207.contigs.RAST.CDS.425) and ERR2221207.contigs.RAST.CDS.3504 | -
3OAR13M14: 13-methyl-3-oxo-tetra-decanoyl-ACPNADP+ oxidoreductase | 13-methyl-3-oxo-tetra-decanoyl-ACP + H+ + NADPH <-> 13-methyl-3-hydroxy-tetra-decanoyl-ACP + NADP+ | cytosol | 1.1.1.100 | ERR2221207.contigs.RAST.CDS.2904 or ERR2221207.contigs.RAST.CDS.924 or ERR2221207.contigs.RAST.CDS.159 | -
3HAD13M14: 13-methyl-3-hydroxy-tetra-decanoyl-ACP hydro-lyase | 13-methyl-3-hydroxy-tetra-decanoyl-ACP -> 13-methyl-trans-tetra-dec-2-enoyl-ACP + H2O | cytosol | 4.2.1.59 | - | -
EAR13M14x: 13-methyl-trans-tetra-dec-2-enoyl-ACPNAD+ oxidoreductase (A-specific) | 13-methyl-trans-tetra-dec-2-enoyl-ACP + H+ + NADH -> 13-methyl-tetra-decanoyl-ACP + NAD+ | cytosol | 1.3.1.9 | ERR2221207.contigs.RAST.CDS.2302 | -
3OAS13M14: 13-methyl-tetra-decanoyl-ACPmalonyl-[acyl-carrier-protein] C-acyltransferase (decarboxylating) | 13-methyl-tetra-decanoyl-ACP + H+ + Malonyl-[acyl-carrier protein] -> 15-methyl-3-oxo-hexa-decanoyl-ACP + acyl carrier protein + CO2 | cytosol | 2.3.1.41 | (ERR2221207.contigs.RAST.CDS.2385 or ERR2221207.contigs.RAST.CDS.2386 or ERR2221207.contigs.RAST.CDS.880 or ERR2221207.contigs.RAST.CDS.425) and ERR2221207.contigs.RAST.CDS.3504 | -
3OAR15M16: 15-methyl-3-oxo-hexa-decanoyl-ACPNADP+ oxidoreductase | 15-methyl-3-oxo-hexa-decanoyl-ACP + H+ + NADPH <-> 15-methyl-3-hydroxy-hexa-decanoyl-ACP + NADP+ | cytosol | 1.1.1.100 | ERR2221207.contigs.RAST.CDS.2904 or ERR2221207.contigs.RAST.CDS.924 or ERR2221207.contigs.RAST.CDS.159 | -
3HAD15M16: 15-methyl-3-hydroxy-hexa-decanoyl-ACP hydro-lyase | 15-methyl-3-hydroxy-hexa-decanoyl-ACP -> 15-methyl-trans-hexa-dec-2-enoyl-ACP + H2O | cytosol | 4.2.1.59 | - | -
EAR15M16x: 15-methyl-trans-hexa-dec-2-enoyl-ACPNAD+ oxidoreductase (A-specific) | 15-methyl-trans-hexa-dec-2-enoyl-ACP + H+ + NADH -> 15-methyl-hexa-decanoyl-ACP + NAD+ | cytosol | 1.3.1.9 | ERR2221207.contigs.RAST.CDS.2302 | -
3OAS12M13: 12-methyl-tridecanoyl-ACPmalonyl-[acyl-carrier-protein] C-acyltransferase (decarboxylating) | 12-methyl-tridecanoyl-ACP + H+ + Malonyl-[acyl-carrier protein] -> 14-methyl-3-oxo-pentadecanoyl-ACP + acyl carrier protein + CO2 | cytosol | 2.3.1.41 | (ERR2221207.contigs.RAST.CDS.2385 or ERR2221207.contigs.RAST.CDS.880 or ERR2221207.contigs.RAST.CDS.425 or ERR2221207.contigs.RAST.CDS.2386) and ERR2221207.contigs.RAST.CDS.3504 | -
3OAR14M15: 14-methyl-3-oxo-pentadecanoyl-ACPNADP+ oxidoreductase | 14-methyl-3-oxo-pentadecanoyl-ACP + H+ + NADPH <-> 14-methyl-3-hydroxy-pentadecanoyl-ACP + NADP+ | cytosol | 1.1.1.100 | ERR2221207.contigs.RAST.CDS.2904 or ERR2221207.contigs.RAST.CDS.924 or ERR2221207.contigs.RAST.CDS.159 | -
3OAS160: 3-oxoacyl-[acyl-carrier-protein] synthase (n-C16:0) | H+ + Malonyl-[acyl-carrier protein] + Myristoyl-ACP (n-C14:0ACP) -> 3-Oxohexadecanoyl-[acyl-carrier protein] + acyl carrier protein + CO2 | cytosol | 2.3.1.41 | (ERR2221207.contigs.RAST.CDS.2385 or ERR2221207.contigs.RAST.CDS.2386 or ERR2221207.contigs.RAST.CDS.880 or ERR2221207.contigs.RAST.CDS.425) and ERR2221207.contigs.RAST.CDS.3504 | -
3OAR160: 3-oxoacyl-[acyl-carrier-protein] reductase (n-C16:0) | 3-Oxohexadecanoyl-[acyl-carrier protein] + H+ + NADPH <-> R-3-hydroxypalmitoyl-[acyl-carrier protein] + NADP+ | cytosol | 1.1.1.100 | ERR2221207.contigs.RAST.CDS.924 or ERR2221207.contigs.RAST.CDS.2904 or ERR2221207.contigs.RAST.CDS.159 | -
3OAS180: 3-oxoacyl-[acyl-carrier-protein] synthase (n-C18:0) | H+ + Malonyl-[acyl-carrier protein] + Palmitoyl-ACP (n-C16:0ACP) -> 3-Oxooctadecanoyl-[acyl-carrier protein] + acyl carrier protein + CO2 | cytosol | 2.3.1.41 | (ERR2221207.contigs.RAST.CDS.2385 or ERR2221207.contigs.RAST.CDS.425 or ERR2221207.contigs.RAST.CDS.880 or ERR2221207.contigs.RAST.CDS.2386) and ERR2221207.contigs.RAST.CDS.3504 | -
3OAR180: 3-oxoacyl-[acyl-carrier-protein] reductase (n-C18:0) | 3-Oxooctadecanoyl-[acyl-carrier protein] + H+ + NADPH <-> (R)-3-Hydroxyoctadecanoyl-[acyl-carrier protein] + NADP+ | cytosol | 1.1.1.100 | ERR2221207.contigs.RAST.CDS.159 or ERR2221207.contigs.RAST.CDS.924 or ERR2221207.contigs.RAST.CDS.2904 | -
3OAS2M3: 2-methylpropionyl-ACPmalonyl-[acyl-carrier-protein] C-acyltransferase (decarboxylating) | 2-methylpropionyl-ACP,isobutyryl-ACP + H+ + Malonyl-[acyl-carrier protein] -> 4-methyl-3-oxo-pentanoyl-ACP + acyl carrier protein + CO2 | cytosol | 2.3.1.41 | (ERR2221207.contigs.RAST.CDS.880 or ERR2221207.contigs.RAST.CDS.425 or ERR2221207.contigs.RAST.CDS.2386 or ERR2221207.contigs.RAST.CDS.2385) and ERR2221207.contigs.RAST.CDS.3504 | -
3OAR4M5: 4-methyl-3-oxo-pentanoyl-ACPNADP+ oxidoreductase | 4-methyl-3-oxo-pentanoyl-ACP + H+ + NADPH <-> 4-methyl-3-hydroxy-pentanoyl-ACP + NADP+ | cytosol | 1.1.1.100 | ERR2221207.contigs.RAST.CDS.924 or ERR2221207.contigs.RAST.CDS.2904 or ERR2221207.contigs.RAST.CDS.159 | -
3OAS3M4: 3-methylbutanoyl-ACPmalonyl-[acyl-carrier-protein] C-acyltransferase (decarboxylating) | 3-methylbutanoyl-ACP,isovaleryl-ACP + H+ + Malonyl-[acyl-carrier protein] -> 5-methyl-3-oxo-hexanoyl-ACP + acyl carrier protein + CO2 | cytosol | 2.3.1.41 | (ERR2221207.contigs.RAST.CDS.2386 or ERR2221207.contigs.RAST.CDS.425 or ERR2221207.contigs.RAST.CDS.880 or ERR2221207.contigs.RAST.CDS.2385) and ERR2221207.contigs.RAST.CDS.3504 | -
3OAR5M6: 5-methyl-3-oxo-hexanoyl-ACPNADP+ oxidoreductase | 5-methyl-3-oxo-hexanoyl-ACP + H+ + NADPH <-> 5-methyl-3-hydroxy-hexanoyl-ACP + NADP+ | cytosol | 1.1.1.100 | ERR2221207.contigs.RAST.CDS.159 or ERR2221207.contigs.RAST.CDS.2904 or ERR2221207.contigs.RAST.CDS.924 | -
3HAD5M6: 5-methyl-3-hydroxy-hexanoyl-ACP hydro-lyase | 5-methyl-3-hydroxy-hexanoyl-ACP -> 5-methyl-trans-hex-2-enoyl-ACP + H2O | cytosol | 4.2.1.59 | - | -
EAR5M6x: 5-methyl-trans-hex-2-enoyl-ACPNAD+ oxidoreductase (A-specific) | 5-methyl-trans-hex-2-enoyl-ACP + H+ + NADH -> 5-methyl-hexanoyl-ACP + NAD+ | cytosol | 1.3.1.9 | ERR2221207.contigs.RAST.CDS.2302 | -
3OAS5M6: 5-methyl-hexanoyl-ACPmalonyl-[acyl-carrier-protein] C-acyltransferase (decarboxylating) | 5-methyl-hexanoyl-ACP + H+ + Malonyl-[acyl-carrier protein] -> 7-methyl-3-oxo-octanoyl-ACP + acyl carrier protein + CO2 | cytosol | 2.3.1.41 | ERR2221207.contigs.RAST.CDS.3504 and (ERR2221207.contigs.RAST.CDS.425 or ERR2221207.contigs.RAST.CDS.880 or ERR2221207.contigs.RAST.CDS.2386 or ERR2221207.contigs.RAST.CDS.2385) | -
3OAR7M8: 7-methyl-3-oxo-octanoyl-ACPNADP+ oxidoreductase | 7-methyl-3-oxo-octanoyl-ACP + H+ + NADPH <-> 7-methyl-3-hydroxy-octanoyl-ACP + NADP+ | cytosol | 1.1.1.100 | ERR2221207.contigs.RAST.CDS.159 or ERR2221207.contigs.RAST.CDS.2904 or ERR2221207.contigs.RAST.CDS.924 | -
3HAD7M8: 7-methyl-3-hydroxy-octanoyl-ACP hydro-lyase | 7-methyl-3-hydroxy-octanoyl-ACP -> 7-methyl-trans-oct-2-enoyl-ACP + H2O | cytosol | 4.2.1.59 | - | -
EAR7M8x: 7-methyl-trans-oct-2-enoyl-ACPNAD+ oxidoreductase (A-specific) | 7-methyl-trans-oct-2-enoyl-ACP + H+ + NADH -> 7-methyl-octanoyl-ACP + NAD+ | cytosol | 1.3.1.9 | ERR2221207.contigs.RAST.CDS.2302 | -
3OAS7M8: 7-methyl-octanoyl-ACPmalonyl-[acyl-carrier-protein] C-acyltransferase (decarboxylating) | 7-methyl-octanoyl-ACP + H+ + Malonyl-[acyl-carrier protein] -> 9-methyl-3-oxo-decanoyl-ACP + acyl carrier protein + CO2 | cytosol | 2.3.1.41 | ERR2221207.contigs.RAST.CDS.3504 and (ERR2221207.contigs.RAST.CDS.2385 or ERR2221207.contigs.RAST.CDS.2386 or ERR2221207.contigs.RAST.CDS.425 or ERR2221207.contigs.RAST.CDS.880) | -
3OAR9M10: 9-methyl-3-oxo-decanoyl-ACPNADP+ oxidoreductase | 9-methyl-3-oxo-decanoyl-ACP + H+ + NADPH <-> 9-methyl-3-hydroxy-decanoyl-ACP + NADP+ | cytosol | 1.1.1.100 | ERR2221207.contigs.RAST.CDS.924 or ERR2221207.contigs.RAST.CDS.2904 or ERR2221207.contigs.RAST.CDS.159 | -
3HAD9M10: 9-methyl-3-hydroxy-decanoyl-ACP hydro-lyase | 9-methyl-3-hydroxy-decanoyl-ACP -> 9-methyl-trans-dec-2-enoyl-ACP + H2O | cytosol | 4.2.1.59 | - | -
EAR9M10x: 9-methyl-trans-dec-2-enoyl-ACPNAD+ oxidoreductase (A-specific) | 9-methyl-trans-dec-2-enoyl-ACP + H+ + NADH -> 9-methyl-decanoyl-ACP + NAD+ | cytosol | 1.3.1.9 | ERR2221207.contigs.RAST.CDS.2302 | -
3OAS9M10: 9-methyl-decanoyl-ACPmalonyl-[acyl-carrier-protein] C-acyltransferase (decarboxylating) | 9-methyl-decanoyl-ACP + H+ + Malonyl-[acyl-carrier protein] -> 11-methyl-3-oxo-dodecanoyl-ACP + acyl carrier protein + CO2 | cytosol | 2.3.1.41 | ERR2221207.contigs.RAST.CDS.3504 and (ERR2221207.contigs.RAST.CDS.2386 or ERR2221207.contigs.RAST.CDS.880 or ERR2221207.contigs.RAST.CDS.425 or ERR2221207.contigs.RAST.CDS.2385) | -
3OAR11M12: 11-methyl-3-oxo-dodecanoyl-ACPNADP+ oxidoreductase | 11-methyl-3-oxo-dodecanoyl-ACP + H+ + NADPH <-> 11-methyl-3-hydroxy-dodecanoyl-ACP + NADP+ | cytosol | 1.1.1.100 | ERR2221207.contigs.RAST.CDS.924 or ERR2221207.contigs.RAST.CDS.2904 or ERR2221207.contigs.RAST.CDS.159 | -
3HAD11M12: 11-methyl-3-hydroxy-dodecanoyl-ACP hydro-lyase | 11-methyl-3-hydroxy-dodecanoyl-ACP -> 11-methyl-trans-dodec-2-enoyl-ACP + H2O | cytosol | 4.2.1.59 | - | -
EAR11M12x: 11-methyl-trans-dodec-2-enoyl-ACPNAD+ oxidoreductase (A-specific) | 11-methyl-trans-dodec-2-enoyl-ACP + H+ + NADH -> 11-methyl-dodecanoyl-ACP + NAD+ | cytosol | 1.3.1.9 | ERR2221207.contigs.RAST.CDS.2302 | -
3OAS4M3O6: 4-methyl-3-oxo-hexanoyl-ACPmalonyl-[acyl-carrier-protein] C-acyltransferase (decarboxylating) | 2-methylbutanoyl-ACP,2-methylbutyryl-ACP + H+ + Malonyl-[acyl-carrier protein] -> 4-methyl-3-oxo-hexanoyl-ACP + acyl carrier protein + CO2 | cytosol | 2.3.1.41 | ERR2221207.contigs.RAST.CDS.3504 and (ERR2221207.contigs.RAST.CDS.2385 or ERR2221207.contigs.RAST.CDS.425 or ERR2221207.contigs.RAST.CDS.880 or ERR2221207.contigs.RAST.CDS.2386) | -
3OAR4M6: 4-methyl-3-oxo-hexanoyl-ACPNADP+ oxidoreductase | 4-methyl-3-oxo-hexanoyl-ACP + H+ + NADPH <-> 4-methyl-3-hydroxy-hexanoyl-ACP + NADP+ | cytosol | 1.1.1.100 | ERR2221207.contigs.RAST.CDS.2904 or ERR2221207.contigs.RAST.CDS.924 or ERR2221207.contigs.RAST.CDS.159 | -
3HAD4M6: 4-methyl-3-hydroxy-hexanoyl-ACP hydro-lyase | 4-methyl-3-hydroxy-hexanoyl-ACP -> 4-methyl-trans-hex-2-enoyl-ACP + H2O | cytosol | 4.2.1.59 | - | -
EAR4M6x: 4-methyl-trans-hex-2-enoyl-ACPNAD+ oxidoreductase (A-specific) | 4-methyl-trans-hex-2-enoyl-ACP + H+ + NADH -> 4-methyl-hexanoyl-ACP + NAD+ | cytosol | 1.3.1.9 | ERR2221207.contigs.RAST.CDS.2302 | -
3OAS4M6: 4-methyl-hexanoyl-ACPmalonyl-[acyl-carrier-protein] C-acyltransferase (decarboxylating) | 4-methyl-hexanoyl-ACP + H+ + Malonyl-[acyl-carrier protein] -> 6-methyl-3-oxo-octanoyl-ACP + acyl carrier protein + CO2 | cytosol | 2.3.1.41 | ERR2221207.contigs.RAST.CDS.3504 and (ERR2221207.contigs.RAST.CDS.2386 or ERR2221207.contigs.RAST.CDS.425 or ERR2221207.contigs.RAST.CDS.880 or ERR2221207.contigs.RAST.CDS.2385) | -
3OAR6M8: 6-methyl-3-oxo-octanoyl-ACPNADP+ oxidoreductase | 6-methyl-3-oxo-octanoyl-ACP + H+ + NADPH <-> 6-methyl-3-hydroxy-octanoyl-ACP + NADP+ | cytosol | 1.1.1.100 | ERR2221207.contigs.RAST.CDS.2904 or ERR2221207.contigs.RAST.CDS.924 or ERR2221207.contigs.RAST.CDS.159 | -
3HAD6M8: 6-methyl-3-hydroxy-octanoyl-ACP hydro-lyase | 6-methyl-3-hydroxy-octanoyl-ACP -> 6-methyl-trans-oct-2-enoyl-ACP + H2O | cytosol | 4.2.1.59 | - | -
EAR6M8x: 6-methyl-trans-oct-2-enoyl-ACPNAD+ oxidoreductase (A-specific) | 6-methyl-trans-oct-2-enoyl-ACP + H+ + NADH -> 6-methyl-octanoyl-ACP + NAD+ | cytosol | 1.3.1.9 | ERR2221207.contigs.RAST.CDS.2302 | -
3OAS6M8: 6-methyl-octanoyl-ACPmalonyl-[acyl-carrier-protein] C-acyltransferase (decarboxylating) | 6-methyl-octanoyl-ACP + H+ + Malonyl-[acyl-carrier protein] -> 8-methyl-3-oxo-decanoyl-ACP + acyl carrier protein + CO2 | cytosol | 2.3.1.41 | ERR2221207.contigs.RAST.CDS.3504 and (ERR2221207.contigs.RAST.CDS.2385 or ERR2221207.contigs.RAST.CDS.2386 or ERR2221207.contigs.RAST.CDS.880 or ERR2221207.contigs.RAST.CDS.425) | -
3OAR8M10: 8-methyl-3-oxo-decanoyl-ACPNADP+ oxidoreductase | 8-methyl-3-oxo-decanoyl-ACP + H+ + NADPH <-> 8-methyl-3-hydroxy-decanoyl-ACP + NADP+ | cytosol | 1.1.1.100 | ERR2221207.contigs.RAST.CDS.159 or ERR2221207.contigs.RAST.CDS.2904 or ERR2221207.contigs.RAST.CDS.924 | -
3HAD8M10: 8-methyl-3-hydroxy-decanoyl-ACP hydro-lyase | 8-methyl-3-hydroxy-decanoyl-ACP -> 8-methyl-trans-dec-2-enoyl-ACP + H2O | cytosol | 4.2.1.59 | - | -
EAR8M10x: 8-methyl-trans-dec-2-enoyl-ACPNAD+ oxidoreductase (A-specific) | 8-methyl-trans-dec-2-enoyl-ACP + H+ + NADH -> 8-methyl-decanoyl-ACP + NAD+ | cytosol | 1.3.1.9 | ERR2221207.contigs.RAST.CDS.2302 | -
3OAS8M10: 8-methyl-decanoyl-ACPmalonyl-[acyl-carrier-protein] C-acyltransferase (decarboxylating) | 8-methyl-decanoyl-ACP + H+ + Malonyl-[acyl-carrier protein] -> 10-methyl-3-oxo-dodecanoyl-ACP + acyl carrier protein + CO2 | cytosol | 2.3.1.41 | (ERR2221207.contigs.RAST.CDS.880 or ERR2221207.contigs.RAST.CDS.425 or ERR2221207.contigs.RAST.CDS.2386 or ERR2221207.contigs.RAST.CDS.2385) and ERR2221207.contigs.RAST.CDS.3504 | -
3OAR10M12: 10-methyl-3-oxo-dodecanoyl-ACPNADP+ oxidoreductase | 10-methyl-3-oxo-dodecanoyl-ACP + H+ + NADPH <-> 10-methyl-3-hydroxy-dodecanoyl-ACP + NADP+ | cytosol | 1.1.1.100 | ERR2221207.contigs.RAST.CDS.159 or ERR2221207.contigs.RAST.CDS.2904 or ERR2221207.contigs.RAST.CDS.924 | -
3HAD10M12: 10-methyl-3-hydroxy-dodecanoyl-ACP hydro-lyase | 10-methyl-3-hydroxy-dodecanoyl-ACP -> 10-methyl-trans-dodec-2-enoyl-ACP + H2O | cytosol | 4.2.1.59 | - | -
EAR10M12x: 10-methyl-trans-dodec-2-enoyl-ACPNAD+ oxidoreductase (A-specific) | 10-methyl-trans-dodec-2-enoyl-ACP + H+ + NADH -> 10-methyl-dodecanoyl-ACP + NAD+ | cytosol | 1.3.1.9 | ERR2221207.contigs.RAST.CDS.2302 | -
3OAS4M5: 4-methyl-pentanoyl-ACPmalonyl-[acyl-carrier-protein] C-acyltransferase (decarboxylating) | 4-methyl-pentanoyl-ACP + H+ + Malonyl-[acyl-carrier protein] -> 6-methyl-3-oxo-heptanoyl-ACP + acyl carrier protein + CO2 | cytosol | 2.3.1.41 | ERR2221207.contigs.RAST.CDS.3504 and (ERR2221207.contigs.RAST.CDS.2386 or ERR2221207.contigs.RAST.CDS.880 or ERR2221207.contigs.RAST.CDS.425 or ERR2221207.contigs.RAST.CDS.2385) | -
3OAR6M7: 6-methyl-3-oxo-heptanoyl-ACPNADP+ oxidoreductase | 6-methyl-3-oxo-heptanoyl-ACP + H+ + NADPH <-> 6-methyl-3-hydroxy-heptanoyl-ACP + NADP+ | cytosol | 1.1.1.100 | ERR2221207.contigs.RAST.CDS.159 or ERR2221207.contigs.RAST.CDS.2904 or ERR2221207.contigs.RAST.CDS.924 | -
3OAS60: 3-oxoacyl-[acyl-carrier-protein] synthase (n-C6:0) | Butyryl-ACP (n-C4:0ACP) + H+ + Malonyl-[acyl-carrier protein] -> 3-Oxohexanoyl-[acyl-carrier protein] + acyl carrier protein + CO2 | cytosol | 2.3.1.41 | ERR2221207.contigs.RAST.CDS.3504 and (ERR2221207.contigs.RAST.CDS.2386 or ERR2221207.contigs.RAST.CDS.425 or ERR2221207.contigs.RAST.CDS.880 or ERR2221207.contigs.RAST.CDS.2385) | -
3OAR60: 3-oxoacyl-[acyl-carrier-protein] reductase (n-C6:0) | 3-Oxohexanoyl-[acyl-carrier protein] + H+ + NADPH <-> (R)-3-Hydroxyhexanoyl-[acyl-carrier protein] + NADP+ | cytosol | 1.1.1.100 | ERR2221207.contigs.RAST.CDS.159 or ERR2221207.contigs.RAST.CDS.924 or ERR2221207.contigs.RAST.CDS.2904 | -
3OAS6M7: 6-methyl-heptanoyl-ACPmalonyl-[acyl-carrier-protein] C-acyltransferase (decarboxylating) | 6-methyl-heptanoyl-ACP + H+ + Malonyl-[acyl-carrier protein] -> 8-methyl-3-oxo-nonanoyl-ACP + acyl carrier protein + CO2 | cytosol | 2.3.1.41 | ERR2221207.contigs.RAST.CDS.3504 and (ERR2221207.contigs.RAST.CDS.2385 or ERR2221207.contigs.RAST.CDS.425 or ERR2221207.contigs.RAST.CDS.880 or ERR2221207.contigs.RAST.CDS.2386) | -
3OAR8M9: 8-methyl-3-oxo-nonanoyl-ACPNADP+ oxidoreductase | 8-methyl-3-oxo-nonanoyl-ACP + H+ + NADPH <-> 8-methyl-3-hydroxy-nonanoyl-ACP + NADP+ | cytosol | 1.1.1.100 | ERR2221207.contigs.RAST.CDS.2904 or ERR2221207.contigs.RAST.CDS.924 or ERR2221207.contigs.RAST.CDS.159 | -
3OAS80: 3-oxoacyl-[acyl-carrier-protein] synthase (n-C8:0) | H+ + Hexanoyl-ACP (n-C6:0ACP) + Malonyl-[acyl-carrier protein] -> 3-Oxooctanoyl-[acyl-carrier protein] + acyl carrier protein + CO2 | cytosol | 2.3.1.41 | ERR2221207.contigs.RAST.CDS.3504 and (ERR2221207.contigs.RAST.CDS.2385 or ERR2221207.contigs.RAST.CDS.880 or ERR2221207.contigs.RAST.CDS.425 or ERR2221207.contigs.RAST.CDS.2386) | -
3OAR80: 3-oxoacyl-[acyl-carrier-protein] reductase (n-C8:0) | 3-Oxooctanoyl-[acyl-carrier protein] + H+ + NADPH <-> (R)-3-Hydroxyoctanoyl-[acyl-carrier protein] + NADP+ | cytosol | 1.1.1.100 | ERR2221207.contigs.RAST.CDS.159 or ERR2221207.contigs.RAST.CDS.924 or ERR2221207.contigs.RAST.CDS.2904 | -
3OAS8M9: 8-methyl-nonanoyl-ACPmalonyl-[acyl-carrier-protein] C-acyltransferase (decarboxylating) | 8-methyl-nonanoyl-ACP + H+ + Malonyl-[acyl-carrier protein] -> 10-methyl-3-oxo-undecanoyl-ACP + acyl carrier protein + CO2 | cytosol | 2.3.1.41 | (ERR2221207.contigs.RAST.CDS.2386 or ERR2221207.contigs.RAST.CDS.880 or ERR2221207.contigs.RAST.CDS.425 or ERR2221207.contigs.RAST.CDS.2385) and ERR2221207.contigs.RAST.CDS.3504 | -
3OAR10M11: 10-methyl-3-oxo-undecanoyl-ACPNADP+ oxidoreductase | 10-methyl-3-oxo-undecanoyl-ACP + H+ + NADPH <-> 10-methyl-3-hydroxy-undecanoyl-ACP + NADP+ | cytosol | 1.1.1.100 | ERR2221207.contigs.RAST.CDS.924 or ERR2221207.contigs.RAST.CDS.2904 or ERR2221207.contigs.RAST.CDS.159 | -
KAS14: beta-ketoacyl-ACP synthase | Acetyl-ACP + H+ + Malonyl-[acyl-carrier protein] -> acyl carrier protein + Acetoacetyl-ACP + CO2 | cytosol | 2.3.1.41 | (ERR2221207.contigs.RAST.CDS.2386 or ERR2221207.contigs.RAST.CDS.425 or ERR2221207.contigs.RAST.CDS.880 or ERR2221207.contigs.RAST.CDS.2385) and ERR2221207.contigs.RAST.CDS.3504 | -
3OAR40: 3-oxoacyl-[acyl-carrier-protein] reductase (n-C4:0) | Acetoacetyl-ACP + H+ + NADPH <-> (3R)-3-Hydroxyacyl-[acyl-carrier protein] + NADP+ | cytosol | 1.1.1.100 | ERR2221207.contigs.RAST.CDS.159 or ERR2221207.contigs.RAST.CDS.924 or ERR2221207.contigs.RAST.CDS.2904 | -
EAR10M11x: 10-methyl-trans-undec-2-enoyl-ACPNAD+ oxidoreductase (A-specific) | 10-methyl-trans-undec-2-enoyl-ACP + H+ + NADH -> 10-methyl-undecanoyl-ACP + NAD+ | cytosol | 1.3.1.9 | ERR2221207.contigs.RAST.CDS.2302 | -
EAR120x: enoyl-[acyl-carrier-protein] reductase (NADH) (n-C12:0) | H+ + NADH + trans-Dodec-2-enoyl-[acyl-carrier protein] -> Dodecanoyl-ACP (n-C12:0ACP) + NAD+ | cytosol | 1.3.1.9 | ERR2221207.contigs.RAST.CDS.2302 | -
EAR12M13x: 12-methyl-trans-tridec-2-enoyl-ACPNAD+ oxidoreductase (A-specific) | 12-methyl-trans-tridec-2-enoyl-ACP + H+ + NADH -> 12-methyl-tridecanoyl-ACP + NAD+ | cytosol | 1.3.1.9 | ERR2221207.contigs.RAST.CDS.2302 | -
EAR140x: enoyl-[acyl-carrier-protein] reductase (NADH) (n-C14:0) | H+ + NADH + trans-Tetradec-2-enoyl-[acyl-carrier protein] -> Myristoyl-ACP (n-C14:0ACP) + NAD+ | cytosol | 1.3.1.9 | ERR2221207.contigs.RAST.CDS.2302 | -
EAR14M15x: 14-methyl-trans-pentadec-2-enoyl-ACPNAD+ oxidoreductase (A-specific) | 14-methyl-trans-pentadec-2-enoyl-ACP + H+ + NADH -> 14-methyl-pentadecanoyl-ACP + NAD+ | cytosol | 1.3.1.9 | ERR2221207.contigs.RAST.CDS.2302 | -
EAR160x: enoyl-[acyl-carrier-protein] reductase (NADH) (n-C16:0) | H+ + NADH + trans-Hexadec-2-enoyl-[acyl-carrier protein] -> NAD+ + Palmitoyl-ACP (n-C16:0ACP) | cytosol | 1.3.1.9 | ERR2221207.contigs.RAST.CDS.2302 | -
EAR180x: enoyl-[acyl-carrier-protein] reductase (NADH) (n-C18:0) | H+ + NADH + trans-octadec-2-enoyl-[acyl-carrier protein] -> NAD+ + Octadecanoyl-ACP (n-C18:0ACP) | cytosol | 1.3.1.9 | ERR2221207.contigs.RAST.CDS.2302 | -
EAR40x: enoyl-[acyl-carrier-protein] reductase (NADH) (n-C4:0) | But-2-enoyl-[acyl-carrier protein] + H+ + NADH -> Butyryl-ACP (n-C4:0ACP) + NAD+ | cytosol | 1.3.1.9 | ERR2221207.contigs.RAST.CDS.2302 | -
EAR4M5x: 4-methyl-trans-pent-2-enoyl-ACPNAD+ oxidoreductase (A-specific) | 4-methyl-trans-pent-2-enoyl-ACP + H+ + NADH -> 4-methyl-pentanoyl-ACP + NAD+ | cytosol | 1.3.1.9 | ERR2221207.contigs.RAST.CDS.2302 | -
EAR60x: enoyl-[acyl-carrier-protein] reductase (NADH) (n-C6:0) | H+ + NADH + trans-Hex-2-enoyl-[acyl-carrier protein] -> Hexanoyl-ACP (n-C6:0ACP) + NAD+ | cytosol | 1.3.1.9 | ERR2221207.contigs.RAST.CDS.2302 | -
EAR6M7x: 6-methyl-trans-hept-2-enoyl-ACPNAD+ oxidoreductase (A-specific) | 6-methyl-trans-hept-2-enoyl-ACP + H+ + NADH -> 6-methyl-heptanoyl-ACP + NAD+ | cytosol | 1.3.1.9 | ERR2221207.contigs.RAST.CDS.2302 | -
EAR80x: enoyl-[acyl-carrier-protein] reductase (NADH) (n-C8:0) | H+ + NADH + trans-Oct-2-enoyl-[acyl-carrier protein] -> NAD+ + Octanoyl-ACP (n-C8:0ACP) | cytosol | 1.3.1.9 | ERR2221207.contigs.RAST.CDS.2302 | -
EAR8M9x: 8-methyl-trans-non-2-enoyl-ACPNAD+ oxidoreductase (A-specific) | 8-methyl-trans-non-2-enoyl-ACP + H+ + NADH -> 8-methyl-nonanoyl-ACP + NAD+ | cytosol | 1.3.1.9 | ERR2221207.contigs.RAST.CDS.2302 | -
FACOAL140i: Fatty-Acid- Coenzyme A Ligase (Tetradecanoate) | ATP + CoA + tetradecanoate (n-C14:0) -> AMP + Diphosphate + Tetradecanoyl-CoA (n-C14:0CoA) | cytosol | 6.2.1.3 | ERR2221207.contigs.RAST.CDS.1468 or ERR2221207.contigs.RAST.CDS.3423 or ERR2221207.contigs.RAST.CDS.1385 or ERR2221207.contigs.RAST.CDS.3301 or ERR2221207.contigs.RAST.CDS.3976 or ERR2221207.contigs.RAST.CDS.160 | -
FACOAL160i: C160 Fatty Acid Activation | ATP + CoA + Hexadecanoate (n-C16:0) -> AMP + Palmitoyl-CoA (n-C16:0CoA) + Diphosphate | cytosol | 6.2.1.3 | ERR2221207.contigs.RAST.CDS.160 or ERR2221207.contigs.RAST.CDS.3976 or ERR2221207.contigs.RAST.CDS.1385 or ERR2221207.contigs.RAST.CDS.3423 or ERR2221207.contigs.RAST.CDS.1468 or ERR2221207.contigs.RAST.CDS.3301 | -
FACOAL161: Fatty-Acid- Coenzyme A Ligase (Hexadecenoate) | ATP + CoA + Hexadecenoate (n-C16:1) <-> AMP + Hexadecenoyl-CoA (n-C16:1CoA) + Diphosphate | cytosol | - | ERR2221207.contigs.RAST.CDS.3976 or ERR2221207.contigs.RAST.CDS.160 or ERR2221207.contigs.RAST.CDS.3301 or ERR2221207.contigs.RAST.CDS.3423 or ERR2221207.contigs.RAST.CDS.1468 or ERR2221207.contigs.RAST.CDS.1385 | -
FACOAL180i: C180 Fatty Acid Activation | ATP + CoA + octadecanoate (n-C18:0) -> AMP + Diphosphate + Stearoyl-CoA (n-C18:0CoA) | cytosol | 6.2.1.3 | ERR2221207.contigs.RAST.CDS.3976 or ERR2221207.contigs.RAST.CDS.160 or ERR2221207.contigs.RAST.CDS.3301 or ERR2221207.contigs.RAST.CDS.1385 or ERR2221207.contigs.RAST.CDS.3423 or ERR2221207.contigs.RAST.CDS.1468 | -
FACOAL181i: C181 Fatty Acid Activation | ATP + CoA + octadecenoate (n-C18:1) -> AMP + Octadecenoyl-CoA (n-C18:1CoA) + Diphosphate | cytosol | 6.2.1.3 | ERR2221207.contigs.RAST.CDS.160 or ERR2221207.contigs.RAST.CDS.3976 or ERR2221207.contigs.RAST.CDS.3301 or ERR2221207.contigs.RAST.CDS.3423 or ERR2221207.contigs.RAST.CDS.1468 or ERR2221207.contigs.RAST.CDS.1385 | -
FACOALAI15: fatty-acid--CoA ligase (ANTEISO15) | ATP + CoA + Fatty acid (Anteiso-C15:0) <-> fa4coa,Anteiso-C15:0 CoA Anteisopentadecanoyl-CoA + AMP + Diphosphate | cytosol | 6.2.1.3 | ERR2221207.contigs.RAST.CDS.1468 or ERR2221207.contigs.RAST.CDS.3423 or ERR2221207.contigs.RAST.CDS.1385 or ERR2221207.contigs.RAST.CDS.3301 or ERR2221207.contigs.RAST.CDS.160 or ERR2221207.contigs.RAST.CDS.3976 | -
FACOALAI17: fatty-acid--CoA ligase (ANTEISO17) | ATP + CoA + Fatty acid (Anteiso-C17:0) <-> fa12coa,Anteiso-C17:0 CoA Anteisoheptadecanoyl-CoA + AMP + Diphosphate | cytosol | 6.2.1.3 | ERR2221207.contigs.RAST.CDS.3301 or ERR2221207.contigs.RAST.CDS.1385 or ERR2221207.contigs.RAST.CDS.3423 or ERR2221207.contigs.RAST.CDS.1468 or ERR2221207.contigs.RAST.CDS.160 or ERR2221207.contigs.RAST.CDS.3976 | -
FACOALI14: fatty-acid--CoA ligase (ISO14) | ATP + CoA + Fatty acid (Iso-C14:0) <-> AMP + fa1coa,Iso-C14:0 CoA Isotetradecanoyl-CoA + Diphosphate | cytosol | 6.2.1.3 | ERR2221207.contigs.RAST.CDS.3301 or ERR2221207.contigs.RAST.CDS.3423 or ERR2221207.contigs.RAST.CDS.1468 or ERR2221207.contigs.RAST.CDS.1385 or ERR2221207.contigs.RAST.CDS.3976 or ERR2221207.contigs.RAST.CDS.160 | -
FACOALI15: fatty-acid--CoA ligase (ISO15) | ATP + CoA + Fatty acid (Iso-C15:0) <-> AMP + fa3coa,Iso-C15:0 CoA Isopentadecanoyl-CoA + Diphosphate | cytosol | 6.2.1.3 | ERR2221207.contigs.RAST.CDS.160 or ERR2221207.contigs.RAST.CDS.3976 or ERR2221207.contigs.RAST.CDS.3301 or ERR2221207.contigs.RAST.CDS.3423 or ERR2221207.contigs.RAST.CDS.1468 or ERR2221207.contigs.RAST.CDS.1385 | -
FACOALI16: fatty-acid--CoA ligase (ISO16) | ATP + CoA + Fatty acid (iso-C16:0) <-> AMP + fa6coa,Iso-C16:0 CoA Isohexadecanoyl-CoA + Diphosphate | cytosol | 6.2.1.3 | ERR2221207.contigs.RAST.CDS.3301 or ERR2221207.contigs.RAST.CDS.1385 or ERR2221207.contigs.RAST.CDS.3423 or ERR2221207.contigs.RAST.CDS.1468 or ERR2221207.contigs.RAST.CDS.3976 or ERR2221207.contigs.RAST.CDS.160 | -
FACOALI17: fatty-acid--CoA ligase (ISO17) | ATP + CoA + Fatty acid (Iso-C17:0) <-> AMP + fa11coa, Iso-C17:0 CoA Isoheptadecanoyl-CoA + Diphosphate | cytosol | 6.2.1.3 | ERR2221207.contigs.RAST.CDS.3301 or ERR2221207.contigs.RAST.CDS.1385 or ERR2221207.contigs.RAST.CDS.3423 or ERR2221207.contigs.RAST.CDS.1468 or ERR2221207.contigs.RAST.CDS.3976 or ERR2221207.contigs.RAST.CDS.160 | -